Citric Acid Cycle in Clostridium collagenovorans DSM 3089
Subsystem of EMBL GEMs Clostridium collagenovorans DSM 3089, a genome-scale metabolic model of Clostridium collagenovorans DSM 3089. It holds 7 reactions and 11 genes.
The model file names no subsystems; reactions are grouped by the subsystem or pathway that their identifiers have in BiGG, VMH, KEGG or MetaCyc, so a group may be only a fragment of its pathway.

1. Aconitase, EC 4.2.1.3
   Citrate ⇌ Isocitrate  (cytosol)
   Genes: WP_072829132.1

2. Aconitase (half-reaction B, Isocitrate hydro-lyase), EC 4.2.1.3
   Cis-Aconitate + H2O ⇌ Isocitrate  (cytosol)
   Genes: WP_072829132.1

3. Isocitrate dehydrogenase (NADP), EC 1.1.1.42
   Isocitrate + Nicotinamide adenine dinucleotide phosphate ⇌ 2-Oxoglutarate + CO2 + Nicotinamide adenine dinucleotide phosphate - reduced  (cytosol)
   Genes: WP_072829135.1

4. Aconitase (half-reaction A, Citrate hydro-lyase), EC 4.2.1.3
   Citrate ⇌ Cis-Aconitate + H2O  (cytosol)
   Genes: WP_072829132.1

5. Citrate lyase, EC 4.1.3.6
   Citrate → Acetate + Oxaloacetate  (cytosol)
   Genes: (WP_072829137.1 and WP_072829139.1 and WP_072829142.1) or (WP_072829137.1 and WP_072829139.1 and WP_072831519.1) or (WP_072829137.1 and WP_072829142.1 and WP_072831520.1) or (WP_072829137.1 and WP_072831519.1 and WP_072831520.1) or (WP_072829139.1 and WP_072829142.1 and WP_072831521.1) or (WP_072829139.1 and WP_072831519.1 and WP_072831521.1) or (WP_072829142.1 and WP_072831520.1 and WP_072831521.1) or (WP_072831519.1 and WP_072831520.1 and WP_072831521.1)

6. Fumarase, EC 4.2.1.2
   Fumarate + H2O ⇌ L-Malate  (cytosol)
   Genes: WP_072831522.1 and WP_072831523.1

7. Succinate dehydrogenase, EC 1.3.5.1
   Flavin adenine dinucleotide reduced + Fumarate → Flavin adenine dinucleotide oxidized + Succinate  (cytosol)
   Genes: WP_072830012.1